Gut microbiome atlas model msp_1999: Arginine and proline metabolism
Organism: unclassified ML615J-28 Tenericutes (metagenomic species pangenome msp_1999)
8 reactions.
The model file names no subsystems; reactions are grouped by the subsystem or pathway that their identifiers have in BiGG, VMH, KEGG or MetaCyc, so a group may be only a fragment of its pathway.

1. L-Arginine carboxy-lyase (rxn00405), EC 4.1.1.19
   L-Arginine + H+ -> CO2 + Agmatine  (cytosol)

2. Agmatine amidinohydrolase (rxn00858), EC 3.5.3.11
   H2O + Agmatine -> Urea + Putrescine  (cytosol)

3. putrescine:2-oxoglutarate aminotransferase (rxn00856), EC 2.6.1.29, 2.6.1.82
   2-Oxoglutarate + Putrescine <-> L-Glutamate + 4-Aminobutanal  (cytosol)

4. ATP:L-glutamate 5-phosphotransferase (rxn00179), EC 2.7.2.11
   ATP + L-Glutamate + H+ <-> ADP + L-Glutamyl 5-phosphate  (cytosol)

5. Agmatine iminohydrolase (rxn01029), EC 3.5.3.12
   H2O + Agmatine -> NH3 + N-Carbamoylputrescine  (cytosol)

6. N-Carbamoylputrescine amidohydrolase (rxn00853), EC 3.5.1.53
   H2O + 2 H+ + N-Carbamoylputrescine -> CO2 + NH3 + Putrescine  (cytosol)

7. N-Methylimidazolidine-2,4-dione amidohydrolase (ATP-hydrolysing) (rxn02281), EC 3.5.2.14
   2 H2O + ATP + N-Methylhydantoin -> ADP + Phosphate + 2 H+ + N-Carbamoylsarcosine  (cytosol)

8. D-Aspartate:2-oxoglutarate aminotransferase (rxn03426), EC 2.6.1.21
   D-Aspartate + 4-Hydroxy-2-oxoglutarate <-> Oxaloacetate + 4-Hydroxy-L-glutamate  (cytosol)